ganglioglioma
Mus musculus, Rat Genome Database disease ontology annotations

A cell type benign neoplasm that has material basis in glial-type cells.

Identifier: DOID:5078
Synonyms: adult ganglioglioma; Benign Ganglioglioma; benign gangliogliomas; childhood ganglioglioma; CNS ganglioglioma; gangliogliomas
Parent terms: is a low grade glioma
Evidence codes: ISO sequence orthology

Genes annotated directly (2):
- Braf (B-Raf proto-oncogene, serine/threonine kinase): ISO from ClinVar PMID:12068308
- H3f3a (H3.3 histone A): ISO from ClinVar PMID:22286061
